Biotin metabolism in Roseburia intestinalis ERR2221171
Subsystem of AGORA2 Roseburia intestinalis ERR2221171, a genome-scale metabolic model of Roseburia intestinalis ERR2221171, version 2.01. It holds 4 reactions and 4 genes.

reaction | equation | compartment | EC | gene rule | PMID
AMAOTr: adenosylmethionine-8-amino-7-oxononanoate transaminase | 8-Amino-7-oxononanoate + S-Adenosyl-L-methionine <=> S-Adenosyl-4-methylthio-2-oxobutanoate + 7,8-Diaminononanoate | cytosol | 2.6.1.62 | ERR2221171.contigs.RAST.CDS.3818 | -
DBTS: dethiobiotin synthase | ATP + Carbon dioxide + 7,8-Diaminononanoate => ADP + Dethiobiotin + 3 proton + hydrogenphosphate | cytosol | 6.3.3.3 | ERR2221171.contigs.RAST.CDS.3817 | -
BTS4: Biotin synthase | S-Adenosyl-L-methionine + Dethiobiotin + Sulfur => Biotin + 5-Deoxyadenosine + proton + L-methionine | cytosol | 2.8.1.6 | ERR2221171.contigs.RAST.CDS.3816 | -
BTNCLi: biotin-carboxyl-carrier-protein:carbon-dioxide ligase (ADP-forming) | Holocarboxylase (biotin covalent bound to Lys residue of apoC) + ATP + Bicarbonate => ADP + Carboxybiotin-carboxyl-carrier protein + proton + hydrogenphosphate | cytosol | - | unknown genes and ERR2221171.contigs.RAST.CDS.876 | -

Genes: ERR2221171.contigs.RAST.CDS.3818, ERR2221171.contigs.RAST.CDS.876, ERR2221171.contigs.RAST.CDS.3816, ERR2221171.contigs.RAST.CDS.3817